Organism: Toxocara canis. Proteins placed by automatic annotation (unreviewed entries).

Sub-pathway: UDP-alpha-D-xylose from UDP-alpha-D-glucuronate
Step 1 of 1: UDP-glucuronate decarboxylase (EC 4.1.1.35). Genes: UXS1 (Tcan_15316, A0A0B2VMK4), A0A183V2Z2
  UDP-alpha-D-glucuronate + H(+) = UDP-alpha-D-xylose + CO2 [RHEA:23916]

Pathway: UDP-alpha-D-xylose biosynthesis (nucleotide-sugar biosynthesis) in Toxocara canis.
